S phase

Organism: Fraxinus excelsior (European ash)
Source: Plant Reactome R-FEX-9675781; GO: mitotic S phase (GO:0000084)

Inferred computationally, by protein orthology, from the curated rice pathway; names of forms and residue numbers follow that pathway's proteins.

Part of: Mitosis
Sub-pathways:
- Synthesis of DNA

Genes (sub-pathways included) (38): FRAEX38873_v2_000010270, FRAEX38873_v2_000030840, FRAEX38873_v2_000035180, FRAEX38873_v2_000039900, FRAEX38873_v2_000042700, FRAEX38873_v2_000050550, FRAEX38873_v2_000099370, FRAEX38873_v2_000110510, FRAEX38873_v2_000110940, FRAEX38873_v2_000130570, FRAEX38873_v2_000135930, FRAEX38873_v2_000137950, FRAEX38873_v2_000145440, FRAEX38873_v2_000171340, FRAEX38873_v2_000172810, FRAEX38873_v2_000175620, FRAEX38873_v2_000175770, FRAEX38873_v2_000176580, FRAEX38873_v2_000181700, FRAEX38873_v2_000199060, FRAEX38873_v2_000202590, FRAEX38873_v2_000225990, FRAEX38873_v2_000226050, FRAEX38873_v2_000234150, FRAEX38873_v2_000237800, FRAEX38873_v2_000243680, FRAEX38873_v2_000254790, FRAEX38873_v2_000263920, FRAEX38873_v2_000278500, FRAEX38873_v2_000278750, FRAEX38873_v2_000288710, FRAEX38873_v2_000303130, FRAEX38873_v2_000317130, FRAEX38873_v2_000318590, FRAEX38873_v2_000336580, FRAEX38873_v2_000361410, FRAEX38873_v2_000386870, FRAEX38873_v2_000399920